L-tryptophan biosynthesis in Thioalkalivibrio nitratireducens DSM 14787

Class: Amino-acid biosynthesis. Proteins placed by automatic annotation (unreviewed entries).

Sub-pathway: L-tryptophan from chorismate
Step 1 of 5: anthranilate synthase (EC 4.1.3.27). Genes: trpE [H] (TVNIR_0354, L0DST9)
  chorismate + L-glutamine = anthranilate + pyruvate + L-glutamate + H(+) [RHEA:21732]
Step 2 of 5: anthranilate phosphoribosyltransferase (EC 2.4.2.18). Genes: trpD [H] (TVNIR_0359, L0DSU6)
  N-(5-phospho-beta-D-ribosyl)anthranilate + diphosphate = 5-phospho-alpha-D-ribose 1-diphosphate + anthranilate [RHEA:11768]
Step 3 of 5: phosphoribosylanthranilate isomerase (EC 5.3.1.24). Genes: trpF [H] (TVNIR_1219, L0DV48)
  N-(5-phospho-beta-D-ribosyl)anthranilate = 1-(2-carboxyphenylamino)-1-deoxy-D-ribulose 5-phosphate [RHEA:21540]
Step 4 of 5: indole-3-glycerol-phosphate synthase (EC 4.1.1.48). Genes: trpC [H] (TVNIR_0360, L0DSS8)
  1-(2-carboxyphenylamino)-1-deoxy-D-ribulose 5-phosphate + H(+) = (1S,2R)-1-C-(indol-3-yl)glycerol 3-phosphate + CO2 + H2O [RHEA:23476]
Step 5 of 5: tryptophan synthase (EC 4.2.1.20). Genes: trpB [H] (TVNIR_1220, L0DTI4), trpA [H] (TVNIR_1221, L0DV96), trpB1 [H] (TVNIR_2712, L0DZG0)
  (1S,2R)-1-C-(indol-3-yl)glycerol 3-phosphate + L-serine = D-glyceraldehyde 3-phosphate + L-tryptophan + H2O [RHEA:10532]
